Organism: Cytobacillus dafuensis. Proteins placed by automatic annotation (unreviewed entries).

Sub-pathway: phenylpyruvate from prephenate
Step 1 of 1: prephenate dehydratase (EC 4.2.1.51). Genes: pheA (FSZ17_16805, A0A5B8ZBC0)
  prephenate + H(+) = 3-phenylpyruvate + CO2 + H2O [RHEA:21648]

Pathway: L-phenylalanine biosynthesis (amino-acid biosynthesis) in Cytobacillus dafuensis.
